Pathway: Valine, leucine and isoleucine degradation - Acinetobacter larvae
KEGG pathway ala00280
Organism: Acinetobacter larvae (Prokaryotes > Bacteria > other Gammaproteobacteria > Acinetobacter)
The steps and any description are KEGG's general ones. This genome's genes are matched to them by orthology.
Class: Metabolism > Amino acid metabolism

## Leucine degradation, leucine => acetoacetate + acetyl-CoA (module M00036, partly present)
1. L-Leucine <=> 4-Methyl-2-oxopentanoate. L-Leucine + 2-Oxoglutarate <=> 4-Methyl-2-oxopentanoate + L-Glutamate (R01090, EC 2.6.1.42). Catalysed by branched-chain amino acid aminotransferase: BFG52_03215.
2. 4-Methyl-2-oxopentanoate + Enzyme N6-(lipoyl)lysine => [Dihydrolipoyllysine-residue (2-methylpropanoyl)transferase] S-(3-methylbutanoyl)dihydrolipoyllysine. 4-Methyl-2-oxopentanoate + Thiamin diphosphate <=> 3-Methyl-1-hydroxybutyl-ThPP + CO2 (R07601, EC 1.2.4.4). Catalysed by 2-oxoisovalerate dehydrogenase E1 component: BFG52_04940. Then: 3-Methyl-1-hydroxybutyl-ThPP + Enzyme N6-(lipoyl)lysine <=> [Dihydrolipoyllysine-residue (2-methylpropanoyl)transferase] S-(3-methylbutanoyl)dihydrolipoyllysine + Thiamin diphosphate (R07602, EC 1.2.4.4). Catalysed by 2-oxoisovalerate dehydrogenase E1 component: BFG52_04940.
3. [Dihydrolipoyllysine-residue (2-methylpropanoyl)transferase] S-(3-methylbutanoyl)dihydrolipoyllysine => 3-Methylbutanoyl-CoA + Enzyme N6-(dihydrolipoyl)lysine. Reaction R04097. No gene is listed for this step.
4. Enzyme N6-(dihydrolipoyl)lysine => Enzyme N6-(lipoyl)lysine. Enzyme N6-(dihydrolipoyl)lysine + NAD+ <=> Enzyme N6-(lipoyl)lysine + NADH + H+ (R07618, EC 1.8.1.4). Catalysed by dihydrolipoyl dehydrogenase: BFG52_00685, BFG52_04950, BFG52_05135, BFG52_12750.
5. From the product of step 3: 3-Methylbutanoyl-CoA => 3-Methylcrotonyl-CoA. 3-Methylbutanoyl-CoA + FAD <=> 3-Methylcrotonyl-CoA + FADH2 (R04095, EC 1.3.8.4, 1.3.8.7). Catalysed by acyl-CoA dehydrogenase: BFG52_08675; isovaleryl-CoA dehydrogenase: BFG52_16240.
6. 3-Methylcrotonyl-CoA => 3-Methylglutaconyl-CoA. ATP + 3-Methylcrotonyl-CoA + HCO3- <=> ADP + Orthophosphate + 3-Methylglutaconyl-CoA (R04138, EC 6.4.1.4). Catalysed by 3-methylcrotonyl-CoA carboxylase alpha subunit: BFG52_16255; 3-methylcrotonyl-CoA carboxylase beta subunit: BFG52_16245.
7. 3-Methylglutaconyl-CoA <=> (S)-3-Hydroxy-3-methylglutaryl-CoA. (S)-3-Hydroxy-3-methylglutaryl-CoA <=> 3-Methylglutaconyl-CoA + H2O (R02085, EC 4.2.1.18). Catalysed by methylglutaconyl-CoA hydratase: BFG52_16250.
8. (S)-3-Hydroxy-3-methylglutaryl-CoA => Acetoacetate. (S)-3-Hydroxy-3-methylglutaryl-CoA <=> Acetyl-CoA + Acetoacetate (R01360, EC 4.1.3.4). Catalysed by hydroxymethylglutaryl-CoA lyase: BFG52_16260.

## Further reactions
Propanoyl-CoA => (S)-Methylmalonyl-CoA. ATP + Propanoyl-CoA + HCO3- <=> ADP + Orthophosphate + (S)-Methylmalonyl-CoA (R01859, EC 6.4.1.3). Catalysed by acetyl-CoA/propionyl-CoA/long-chain acyl-CoA carboxylase, biotin carboxylase, biotin carboxyl carrier protein: BFG52_02260.
3-Methyl-2-oxobutanoic acid + Thiamin diphosphate => 2-Methyl-1-hydroxypropyl-ThPP. 3-Methyl-2-oxobutanoic acid + Thiamin diphosphate <=> 2-Methyl-1-hydroxypropyl-ThPP + CO2 (R07599, EC 1.2.4.4). Catalysed by 2-oxoisovalerate dehydrogenase E1 component: BFG52_04940.
2-Methyl-1-hydroxypropyl-ThPP + Enzyme N6-(lipoyl)lysine <=> [Dihydrolipoyllysine-residue (2-methylpropanoyl)transferase] S-(2-methylpropanoyl)dihydrolipoyllysine + Thiamin diphosphate (R07600, EC 1.2.4.4). Catalysed by 2-oxoisovalerate dehydrogenase E1 component: BFG52_04940.
(S)-3-Methyl-2-oxopentanoic acid + Thiamin diphosphate => 2-Methyl-1-hydroxybutyl-ThPP. (S)-3-Methyl-2-oxopentanoic acid + Thiamin diphosphate <=> 2-Methyl-1-hydroxybutyl-ThPP + CO2 (R07603, EC 1.2.4.4). Catalysed by 2-oxoisovalerate dehydrogenase E1 component: BFG52_04940.
Enzyme N6-(lipoyl)lysine + 2-Methyl-1-hydroxybutyl-ThPP => [Dihydrolipoyllysine-residue (2-methylpropanoyl)transferase] S-(2-methylbutanoyl)dihydrolipoyllysine + Thiamin diphosphate. 2-Methyl-1-hydroxybutyl-ThPP + Enzyme N6-(lipoyl)lysine <=> [Dihydrolipoyllysine-residue (2-methylpropanoyl)transferase] S-(2-methylbutanoyl)dihydrolipoyllysine + Thiamin diphosphate (R07604, EC 1.2.4.4). Catalysed by 2-oxoisovalerate dehydrogenase E1 component: BFG52_04940.
(S)-2-Methylbutanoyl-CoA => 2-Methylbut-2-enoyl-CoA. (S)-2-Methylbutanoyl-CoA + Acceptor <=> 2-Methylbut-2-enoyl-CoA + Reduced acceptor (R03172, EC 1.3.8.1, 1.3.8.7). Catalysed by butyryl-CoA dehydrogenase: BFG52_06515; acyl-CoA dehydrogenase: BFG52_08675.
2-Methylbut-2-enoyl-CoA => (2S,3S)-3-Hydroxy-2-methylbutanoyl-CoA. (2S,3S)-3-Hydroxy-2-methylbutanoyl-CoA <=> 2-Methylbut-2-enoyl-CoA + H2O (R04204, EC 4.2.1.17). Catalysed by enoyl-CoA hydratase: BFG52_06520; 3-hydroxyacyl-CoA dehydrogenase / enoyl-CoA hydratase / 3-hydroxybutyryl-CoA epimerase / enoyl-CoA isomerase: BFG52_14970.
(2S,3S)-3-Hydroxy-2-methylbutanoyl-CoA <=> 2-Methylacetoacetyl-CoA. (2S,3S)-3-Hydroxy-2-methylbutanoyl-CoA + NAD+ <=> 2-Methylacetoacetyl-CoA + NADH + H+ (R04203, EC 1.1.1.35). Catalysed by 3-hydroxyacyl-CoA dehydrogenase / enoyl-CoA hydratase / 3-hydroxybutyryl-CoA epimerase / enoyl-CoA isomerase: BFG52_14970.
2-Methylacetoacetyl-CoA => Propanoyl-CoA + Acetyl-CoA. Propanoyl-CoA + Acetyl-CoA <=> CoA + 2-Methylacetoacetyl-CoA (R00927, EC 2.3.1.16). Catalysed by acetyl-CoA acyltransferase: fadA (BFG52_14975).
Acetyl-CoA <=> Acetoacetyl-CoA. 2 Acetyl-CoA <=> CoA + Acetoacetyl-CoA (R00238, EC 2.3.1.16, 2.3.1.9). Catalysed by acetyl-CoA C-acetyltransferase: BFG52_03410, BFG52_05255, BFG52_06315; acetyl-CoA acyltransferase: fadA.
2-Methylpropanoyl-CoA => 2-Methylprop-2-enoyl-CoA. 2-Methylpropanoyl-CoA + Acceptor <=> 2-Methylprop-2-enoyl-CoA + Reduced acceptor (R02661, EC 1.3.8.1, 1.3.8.7). Catalysed by butyryl-CoA dehydrogenase: BFG52_06515; acyl-CoA dehydrogenase: BFG52_08675.
2-Methylprop-2-enoyl-CoA => (S)-3-Hydroxyisobutyryl-CoA. 2-Methylprop-2-enoyl-CoA + H2O <=> (S)-3-Hydroxyisobutyryl-CoA (R04224, EC 4.2.1.17). Catalysed by enoyl-CoA hydratase: BFG52_06520; 3-hydroxyacyl-CoA dehydrogenase / enoyl-CoA hydratase / 3-hydroxybutyryl-CoA epimerase / enoyl-CoA isomerase: BFG52_14970.
(S)-3-Hydroxyisobutyrate <=> (S)-Methylmalonate semialdehyde. (S)-3-Hydroxyisobutyrate + NAD+ <=> (S)-Methylmalonate semialdehyde + NADH + H+ (R05066, EC 1.1.1.31). Catalysed by 3-hydroxyisobutyrate dehydrogenase: BFG52_06505, BFG52_09445.
3-Methylcrotonyl-CoA <=> 3-Hydroxyisovaleryl-CoA. 3-Hydroxyisovaleryl-CoA <=> 3-Methylcrotonyl-CoA + H2O (R04137, EC 4.2.1.17). Catalysed by enoyl-CoA hydratase: BFG52_06520; 3-hydroxyacyl-CoA dehydrogenase / enoyl-CoA hydratase / 3-hydroxybutyryl-CoA epimerase / enoyl-CoA isomerase: BFG52_14970.
Acetoacetate <=> Acetoacetyl-CoA. Succinyl-CoA + Acetoacetate <=> Succinate + Acetoacetyl-CoA (R00410, EC 2.8.3.5). Catalysed by 3-oxoacid CoA-transferase subunit A: BFG52_05245; 3-oxoacid CoA-transferase subunit B: BFG52_05250.
L-Valine <=> 3-Methyl-2-oxobutanoic acid. L-Valine + 2-Oxoglutarate <=> 3-Methyl-2-oxobutanoic acid + L-Glutamate (R01214, EC 2.6.1.42). Catalysed by branched-chain amino acid aminotransferase: BFG52_03215.
2-Methyl-3-oxopropanoate => Propanoyl-CoA. 2-Methyl-3-oxopropanoate + CoA + NAD+ <=> Propanoyl-CoA + CO2 + NADH + H+ (R00922, EC 1.2.1.27). Catalysed by malonate-semialdehyde dehydrogenase (acetylating) / methylmalonate-semialdehyde dehydrogenase: BFG52_06500, BFG52_09730.
L-Isoleucine <=> (S)-3-Methyl-2-oxopentanoic acid. L-Isoleucine + 2-Oxoglutarate <=> (S)-3-Methyl-2-oxopentanoic acid + L-Glutamate (R02199, EC 2.6.1.42). Catalysed by branched-chain amino acid aminotransferase: BFG52_03215.
L-3-Aminoisobutanoate <=> (S)-Methylmalonate semialdehyde. L-Alanine + (S)-Methylmalonate semialdehyde <=> Pyruvate + L-3-Aminoisobutanoate (R04187, EC 2.6.1.18). Catalysed by beta-alanine--pyruvate transaminase: BFG52_09725.
L-3-Aminoisobutanoate <=> (S)-Methylmalonate semialdehyde. L-3-Aminoisobutanoate + 2-Oxoglutarate <=> (S)-Methylmalonate semialdehyde + L-Glutamate (R04188, EC 2.6.1.22). Catalysed by 4-aminobutyrate aminotransferase / (S)-3-amino-2-methylpropionate transaminase / 5-aminovalerate transaminase: BFG52_03675.
